Cysteine and methionine metabolism - Limnoglobus roseus
KEGG pathway lrs00270
Organism: Limnoglobus roseus (Prokaryotes > Bacteria > Planctomycetota > Limnoglobus)
Derived from the reference map by orthology, which does not show that the pathway is active here.
Class: Metabolism > Amino acid metabolism

Cysteine and methionine are sulfur-containing amino acids. Cysteine is synthesized from serine through different pathways in different organism groups. In bacteria and plants, cysteine is converted from serine (via acetylserine) by transfer of hydrogen sulfide. In animals, methionine-derived homocysteine is used as sulfur source and its condensation product with serine (cystathionine) is converted to cysteine. Cysteine is metabolized to pyruvate in multiple routes. Methionine is an essential amino acid, which animals cannot synthesize. In bacteria and plants, methionine is synthesized from aspartate. S-Adenosylmethionine (SAM), synthesized from methionine and ATP, is a methyl group donor in many important transfer reactions including DNA methylation for regulation of gene expression. SAM may also be used to regenerate methionine in the methionine salvage pathway.

[Methionine degradation (module M00035, complete in this genome)]
1) L-Methionine => S-Adenosyl-L-methionine. Orthophosphate + Diphosphate + S-Adenosyl-L-methionine <=> ATP + L-Methionine + H2O (R00177, EC 2.5.1.6). Catalysed by S-adenosylmethionine synthetase: PX52LOC_06773.
2) S-Adenosyl-L-methionine => S-Adenosyl-L-homocysteine. S-Adenosyl-L-methionine + DNA cytosine <=> S-Adenosyl-L-homocysteine + 5-Methylcytosine in DNA (R04858, EC 2.1.1.37). Catalysed by DNA (cytosine-5)-methyltransferase 1: PX52LOC_06421.
3) S-Adenosyl-L-homocysteine => L-Homocysteine. S-Adenosyl-L-homocysteine + H2O <=> Adenosine + L-Homocysteine (R00192, EC 3.13.2.1). Catalysed by adenosylhomocysteinase: PX52LOC_08071.
4) L-Serine + L-Homocysteine => L-Cystathionine. L-Serine + L-Homocysteine <=> L-Cystathionine + H2O (R01290, EC 4.2.1.22). Catalysed by cystathionine beta-synthase: PX52LOC_03294, PX52LOC_04086.

[Cysteine biosynthesis, serine => cysteine (module M00021, complete in this genome)]
1) L-Serine <=> O-Acetyl-L-serine. L-Serine + Acetyl-CoA <=> O-Acetyl-L-serine + CoA (R00586, EC 2.3.1.30). Catalysed by serine O-acetyltransferase: PX52LOC_01083.
2) O-Acetyl-L-serine + Hydrogen sulfide => L-Cysteine. O-Acetyl-L-serine + Hydrogen sulfide <=> L-Cysteine + Acetate (R00897, EC 2.5.1.47). Catalysed by cysteine synthase: PX52LOC_03132, cysK (PX52LOC_04312).

[Methionine biosynthesis, aspartate => homoserine => methionine (module M00017, partly present)]
1) L-Aspartate => 4-Phospho-L-aspartate. ATP + L-Aspartate <=> ADP + 4-Phospho-L-aspartate (R00480, EC 2.7.2.4). Catalysed by aspartate kinase: PX52LOC_05476.
2) 4-Phospho-L-aspartate => L-Aspartate 4-semialdehyde. L-Aspartate 4-semialdehyde + Orthophosphate + NADP+ <=> 4-Phospho-L-aspartate + NADPH + H+ (R02291, EC 1.2.1.11). Catalysed by aspartate-semialdehyde dehydrogenase: PX52LOC_01289.
3) L-Aspartate 4-semialdehyde <=> L-Homoserine. L-Homoserine + NAD+ <=> L-Aspartate 4-semialdehyde + NADH + H+ (R01773, EC 1.1.1.3). Catalysed by homoserine dehydrogenase: PX52LOC_02715. Alternatively: L-Homoserine + NADP+ <=> L-Aspartate 4-semialdehyde + NADPH + H+ (R01775, EC 1.1.1.3). Catalysed by homoserine dehydrogenase: PX52LOC_02715.
4) L-Homoserine <=> O-Succinyl-L-homoserine. Reaction R01777. No gene is listed for this step.
5) O-Succinyl-L-homoserine => L-Cystathionine. Reaction R03260. No gene is listed for this step.
6) From the product of step 3: L-Homoserine => O-Phospho-L-homoserine. Reaction R01771. No gene is listed for this step.
7) O-Phospho-L-homoserine => L-Cystathionine. Reaction R13363. No gene is listed for this step.
8) L-Cystathionine => L-Homocysteine. Reaction R01286. No gene is listed for this step.
9) L-Homocysteine => L-Methionine. 5-Methyltetrahydrofolate + L-Homocysteine <=> Tetrahydrofolate + L-Methionine (R00946, EC 2.1.1.13). Catalysed by 5-methyltetrahydrofolate--homocysteine methyltransferase: metH (PX52LOC_06769).

[Further reactions]
  5'-Methylthioadenosine => 5-Methylthio-D-ribose. 5'-Methylthioadenosine + H2O <=> Adenine + 5-Methylthio-D-ribose (R01401, EC 3.2.2.9). Catalysed by adenosylhomocysteine nucleosidase: mqnB (PX52LOC_02172).
  S-Adenosyl-L-homocysteine => S-Ribosyl-L-homocysteine. S-Adenosyl-L-homocysteine + H2O <=> S-Ribosyl-L-homocysteine + Adenine (R00194, EC 3.2.2.9). Catalysed by adenosylhomocysteine nucleosidase: mqnB.
  L-Cystathionine <=> L-Cysteine. L-Cystathionine + H2O <=> L-Cysteine + Ammonia + 2-Oxobutanoate (R01001, EC 4.4.1.1). Catalysed by cystathionine gamma-lyase: PX52LOC_03295.
  2-Oxobutanoate <=> (S)-2-Aminobutanoate. (S)-2-Aminobutanoate + 2-Oxoglutarate <=> 2-Oxobutanoate + L-Glutamate (R10991, EC 2.6.1.42). Catalysed by branched-chain amino acid aminotransferase: ilvE_2 (PX52LOC_05000), PX52LOC_02721.
  L-Cysteine <=> Pyruvate. L-Cysteine + H2O <=> Hydrogen sulfide + Pyruvate + Ammonia (R00782, EC 4.4.1.1). Catalysed by cystathionine gamma-lyase: PX52LOC_03295.
  3-Sulfino-L-alanine => 3-Sulfinylpyruvate. 3-Sulfino-L-alanine + 2-Oxoglutarate <=> 3-Sulfinylpyruvate + L-Glutamate (R02619, EC 2.6.1.1). Catalysed by aspartate aminotransferase: PX52LOC_07426, PX52LOC_01391.
  Mercaptopyruvate => Pyruvate. Mercaptopyruvate + Thioredoxin <=> Hydrogen sulfide + Pyruvate + Thioredoxin disulfide (R03105, EC 2.8.1.2). Catalysed by thiosulfate/3-mercaptopyruvate sulfurtransferase: PX52LOC_05103.
  L-Cysteine <=> Mercaptopyruvate. L-Cysteine + 2-Oxoglutarate <=> Mercaptopyruvate + Glutamate (R00896, EC 2.6.1.1). Catalysed by aspartate aminotransferase: PX52LOC_07426, PX52LOC_01391.
  L-Cysteate <=> 3-Sulfopyruvate. L-Cysteate + 2-Oxoglutarate <=> 3-Sulfopyruvate + L-Glutamate (R02433, EC 2.6.1.1). Catalysed by aspartate aminotransferase: PX52LOC_07426, PX52LOC_01391.
  L-Cysteate => HSO3- + Pyruvate. L-Cysteate + H2O <=> Pyruvate + HSO3- + Ammonia (R07634, EC 4.4.1.25). Catalysed by L-cysteate sulfo-lyase: PX52LOC_00597.
  L-Cystine => Thiocysteine. L-Cystine + H2O <=> Pyruvate + Ammonia + Thiocysteine (R02408, EC 4.4.1.1). Catalysed by cystathionine gamma-lyase: PX52LOC_03295.
  L-Serine => Dehydroalanine. L-Serine <=> Dehydroalanine + H2O (R00590, EC 4.3.1.17). Catalysed by L-serine dehydratase: PX52LOC_03429.
  3-Phosphonooxypyruvate <=> 3-Phospho-D-glycerate. 3-Phospho-D-glycerate + NAD+ <=> 3-Phosphonooxypyruvate + NADH + H+ (R01513, EC 1.1.1.95). Catalysed by D-3-phosphoglycerate dehydrogenase / 2-oxoglutarate reductase: PX52LOC_06022, PX52LOC_02787.
  O-Phospho-L-serine => L-Cysteine. O-Phospho-L-serine + Hydrogen sulfide <=> L-Cysteine + Orthophosphate (R07274, EC 2.5.1.47). Catalysed by cysteine synthase: PX52LOC_03132, cysK.
  L-Methionine S-oxide => L-Methionine. L-Methionine + Thioredoxin disulfide + H2O <=> L-Methionine S-oxide + Thioredoxin (R02025, EC 1.8.4.14). Catalysed by L-methionine (R)-S-oxide reductase: PX52LOC_00672.
  (2R)-3-Sulfolactate <=> 3-Sulfopyruvate. (2R)-3-Sulfolactate + NAD+ <=> 3-Sulfopyruvate + NADH + H+ (R07136, EC 1.1.1.37). Catalysed by malate dehydrogenase: PX52LOC_05875.
  D-Cysteate + H2O <=> Pyruvate + HSO3- + Ammonia (R13759). Catalysed by L-cysteate sulfo-lyase: PX52LOC_00597.

[Compounds on the reference map, across all species]
S-Adenosyl-L-methionine; S-Adenosyl-L-homocysteine; Pyruvate; L-Alanine; L-Aspartate; Glutathione; Sulfate; L-Serine; L-Methionine; Sulfite; L-Cysteine; 2-Oxobutanoate; L-Homocysteine; 5'-Methylthioadenosine; 3-Phospho-D-glycerate; L-Homoserine; Hydrogen sulfide; Methanethiol; L-Aspartate 4-semialdehyde; L-Cystine; L-Cysteate; 3-Sulfino-L-alanine; D-Cysteine; Mercaptopyruvate; O-Acetyl-L-serine; O-Phospho-L-serine; O-Acetyl-L-homoserine; O-Succinyl-L-homoserine; S-Adenosylmethioninamine; 4-Methylthio-2-oxobutanoic acid; 1-Aminocyclopropane-1-carboxylate; L-Homocystine; Thiocysteine; Dehydroalanine; L-Cystathionine; (S)-2-Aminobutanoate; L-Methionine S-oxide; 4-Phospho-L-aspartate; 5-Methylthio-D-ribose; N-Formylmethionine; 3-Phosphonooxypyruvate; S-Inosyl-L-homocysteine; S-Ribosyl-L-homocysteine; S-Methyl-5-thio-D-ribose 1-phosphate; S-Methyl-5-thio-D-ribulose 1-phosphate; Nicotianamine; Aminoacyl-L-methionine; S-Glutathionyl-L-cysteine; 3-Sulfinylpyruvate; 3-Sulfopyruvate; 3-Mercaptolactate; S-Sulfo-L-cysteine; Ethylene; 3-(Methylthio)propanoate; Sulfur dioxide; 1-Deoxy-D-xylulose 5-phosphate; HSO3-; (S)-3-Sulfolactate; (2R)-3-Sulfolactate; 1,2-Dihydroxy-5-(methylthio)pent-1-en-3-one; 2,3-Diketo-5-methylthiopentyl-1-phosphate; 2-Hydroxy-3-keto-5-methylthiopentenyl-1-phosphate; N-Acyl-L-homoserine lactone; 5'-S-Methyl-5'-thioinosine; gamma-L-Glutamyl-L-2-aminobutyrate; Ophthalmate; S-Methyl-1-thio-D-xylulose 5-phosphate

[Modules complete in this genome]
  Cysteine biosynthesis, serine => cysteine (M00021)
  Methionine degradation (M00035)
  Cysteine biosynthesis, homocysteine + serine => cysteine (M00338)

[Related pathways]
  Glycolysis / Gluconeogenesis; Alanine, aspartate and glutamate metabolism; Glycine, serine and threonine metabolism; Valine, leucine and isoleucine biosynthesis; Taurine and hypotaurine metabolism; Glutathione metabolism; Pyruvate metabolism; Propanoate metabolism; Pantothenate and CoA biosynthesis; Terpenoid backbone biosynthesis; Sulfur metabolism
